# Coenzyme metabolism > tetrapyrrol biosynthesis > uroporphyrinogen III formation

Organism: Cyanidioschyzon merolae
Source: MapMan bin assignment (Mercator4 X4, Ensembl Plants 39)

Coenzyme metabolism > tetrapyrrol biosynthesis > uroporphyrinogen III formation > porphobilinogen synthase (1):
- CYME_CMD104C (delta-aminolevulinic acid dehydratase)

Coenzyme metabolism > tetrapyrrol biosynthesis > uroporphyrinogen III formation > porphobilinogen deaminase (1):
- CYME_CME132C (porphobilinogen deaminase)

Coenzyme metabolism > tetrapyrrol biosynthesis > uroporphyrinogen III formation > uroporphyrinogen III synthase (1):
CYME_CML040C

Identifier: 7.12.2
Parent bin: Coenzyme metabolism > tetrapyrrol biosynthesis
Child terms with annotated genes: Coenzyme metabolism > tetrapyrrol biosynthesis > uroporphyrinogen III formation > porphobilinogen synthase (1); Coenzyme metabolism > tetrapyrrol biosynthesis > uroporphyrinogen III formation > porphobilinogen deaminase (1); Coenzyme metabolism > tetrapyrrol biosynthesis > uroporphyrinogen III formation > uroporphyrinogen III synthase (1)
